A KEGG organism pathway
Organism: Lelliottia sp. WB101 (Prokaryotes > Bacteria > Enterobacteria > Lelliottia)
Projected from a reference pathway through KEGG orthologs, so not all of it need apply to this organism.

[Genes]
DAI21_08125: outer membrane channel protein TolC [K12340]
secD (DAI21_21800): protein translocase subunit SecD [K03072]
DAI21_21795: protein translocase subunit SecF [K03074]
DAI21_03350: protein translocase subunit SecE [K03073]
DAI21_07355: preprotein translocase subunit SecG [K03075]
DAI21_06670: preprotein translocase subunit SecY [K03076]
DAI21_21805: preprotein translocase subunit YajC [K03210]
DAI21_04375: membrane protein insertase YidC [K03217]
DAI21_00710: preprotein translocase subunit SecA [K03070; EC 7.4.2.8]
DAI21_00715: secA regulator SecM [K13301]
DAI21_03765: protein-export chaperone SecB [K03071]
DAI21_10390: signal recognition particle protein [K03106; EC 3.6.5.4]
DAI21_05470: Sec-independent protein translocase protein TatA [K03116]
DAI21_05475: Sec-independent protein translocase TatB [K03117]
tatC (DAI21_05480): twin-arginine translocase subunit TatC [K03118]
DAI21_20650: twin-arginine translocase subunit TatE [K03425]
DAI21_10870: type VI secretion system tip protein VgrG [K11904]
DAI21_08475: type VI secretion system tip protein VgrG [K11904]
DAI21_20415: type VI secretion system tip protein VgrG [K11904]
DAI21_08500: type VI secretion system tube protein Hcp [K11903]
DAI21_01610: type VI secretion system tube protein Hcp [K11903]
tssJ (DAI21_08535): type VI secretion system lipoprotein TssJ [K11906]
icmF (DAI21_08565): type VI secretion system membrane subunit TssM [K11891]
DAI21_08545: hypothetical protein [K11892]
clpV (DAI21_08550): type VI secretion system ATPase TssH [K11907]

The pathway described above: Bacterial secretion system - Lelliottia sp. WB101
KEGG pathway lew03070
Class: Environmental Information Processing > Membrane transport
